Organism: Agaricicola taiwanensis. Proteins placed by automatic annotation (unreviewed entries).

Sub-pathway: UDP-alpha-D-glucuronate from UDP-alpha-D-glucose
Step 1 of 1: UDP-glucose 6-dehydrogenase (EC 1.1.1.22). Genes: ugdH (GCM10007276_27380, A0A8J2YJW1)
  UDP-alpha-D-glucose + 2 NAD(+) + H2O = UDP-alpha-D-glucuronate + 2 NADH + 3 H(+) [RHEA:23596]

Pathway: UDP-alpha-D-glucuronate biosynthesis (nucleotide-sugar biosynthesis) in Agaricicola taiwanensis.
